Organism: Plasmodium reichenowi. Proteins placed by automatic annotation (unreviewed entries).

Other members. Genes: EF-G (PRCDC_1232300, A0A060S1G1)

Pathway: polypeptide chain elongation (protein biosynthesis) in Plasmodium reichenowi.
